Pathway: Phosphotransferase system (PTS) - Chloroflexus aggregans
KEGG pathway cag02060
Organism: Chloroflexus aggregans (Prokaryotes > Bacteria > Chloroflexota > Chloroflexus)
Projected from a reference pathway through KEGG orthologs, so not all of it need apply to this organism.
Class: Environmental Information Processing > Membrane transport

The phosphoenolpyruvate (PEP)-dependent phosphotransferase system (PTS) is a major mechanism used by bacteria for uptake of carbohydrates, particularly hexoses, hexitols, and disaccharides, where the source of energy is from PEP. The PTS consists of two general components, enzyme I (EI) and histidine phosphocarrier protein (HPr), and of membrane-bound sugar specific permeases (enzymes II). Each enzyme II (EII) complex consists of one or two hydrophobic integral membrane domains (domains C and D) and two hydrophilic domains (domains A and B). EII complexes may exist as distinct proteins or as a single multidomain protein. The PTS catalyzes the uptake of carbohydrates and their conversion into their respective phosphoesters during transport. There are four successive phosphoryl transfers in the PTS. Initial autophosphorylation of EI, using PEP as a substrate, is followed by transfer of the phosphoryl group from EI to HPr. EIIA catalyzes the self-phosphoryl transfer from HPr after which the phosphoryl group is transferred to histidine or cysteine residues of EIIB. The sugar is transported through the membrane-bound EIIC and is phosphorylated by the appropriate sugar-specific EIIB.

Interactions and regulation (reference wiring, genes placed by orthology):
Key: -> activation, -| inhibition, => induced expression, =| repressed expression, --- binding, -+- dissociation, ..> indirect effect, -/- lost interaction, ... state change.
Cagg_2007 [fruB]/Cagg_2895 [fruB]/Cagg_2006 [ptsH] -> Cagg_2897 [fruA] (phosphorylation)
Cagg_2896 [fruK] is linked to beta-D-Fructose 1,6-bisphosphate (relation type not given)

Genes:
Cagg_2896: 1-phosphofructokinase [K00882; EC 2.7.1.56]
Cagg_2897: PTS system, fructose subfamily, IIC subunit [K02770; EC 2.7.1.202]
Cagg_2006: phosphocarrier, HPr family [K02784]
Cagg_2007: phosphoenolpyruvate-protein phosphotransferase [K23993; EC 2.7.3.9, 2.7.1.202]
Cagg_2895: phosphoenolpyruvate-protein phosphotransferase [K23993; EC 2.7.3.9, 2.7.1.202]
